One subsystem of Lelliottia_amnigena_S3_bc3_testmultiplegenomes (TheMEMOLab/SalmonMicrobialGenomeAtlas_SMGA), a genome-scale metabolic model of Lelliottia amnigena: 7 reactions and 7 genes.
The model file names no subsystems; reactions are grouped by the subsystem or pathway that their identifiers have in BiGG, VMH, KEGG or MetaCyc, so a group may be only a fragment of its pathway.

1. acetyl CoA propanoyl CoA 2 C acetyltransferase, EC 2.3.1.16, 2.3.1.9
   Acetyl-CoA + Propanoyl-CoA <-> CoA + 2-Methyl-3-acetoacetyl-CoA  (cytosol)
   Genes: Lelliottia_amnigena_S3_bc3__testmultiplegenomes.RAST.CDS.1091 or Lelliottia_amnigena_S3_bc3__testmultiplegenomes.RAST.CDS.1090 or Lelliottia_amnigena_S3_bc3__testmultiplegenomes.RAST.CDS.2296

2. 2S 3S 3 hydroxy 2 methylbutanoyl CoA NAD plus oxidoreductase, EC 1.1.1.178, 1.1.1.35
   NAD+ + (S)-3-Hydroxy-2-methylbutyryl-CoA <-> H+ + NADH + 2-Methyl-3-acetoacetyl-CoA  (cytosol)
   Genes: Lelliottia_amnigena_S3_bc3__testmultiplegenomes.RAST.CDS.1089 or Lelliottia_amnigena_S3_bc3__testmultiplegenomes.RAST.CDS.2295 or Lelliottia_amnigena_S3_bc3__testmultiplegenomes.RAST.CDS.1088

3. L Leucine 2 oxoglutarate aminotransferase, EC 2.6.1.42, 2.6.1.6, 2.6.1.67
   2-Oxoglutarate + L-Leucine <-> L-Glutamate + 4-Methyl-2-oxopentanoate  (cytosol)
   Genes: Lelliottia_amnigena_S3_bc3__testmultiplegenomes.RAST.CDS.2364

4. L Valine 2 oxoglutarate aminotransferase, EC 2.6.1.42, 2.6.1.6
   2-Oxoglutarate + L-Valine <-> L-Glutamate + 3-Methyl-2-oxobutanoate  (cytosol)
   Genes: Lelliottia_amnigena_S3_bc3__testmultiplegenomes.RAST.CDS.2364

5. L Isoleucine 2 oxoglutarate aminotransferase, EC 2.6.1.42
   2-Oxoglutarate + L-Isoleucine <-> L-Glutamate + (S)-3-Methyl-2-oxopentanoate  (cytosol)
   Genes: Lelliottia_amnigena_S3_bc3__testmultiplegenomes.RAST.CDS.2364

6. 2S 3S 3 Hydroxy 2 methylbutanoyl CoA hydro liase, EC 4.2.1.17
   (S)-3-Hydroxy-2-methylbutyryl-CoA <-> H2O + Trans-2-Methylbut-2-enoyl-CoA  (cytosol)
   Genes: Lelliottia_amnigena_S3_bc3__testmultiplegenomes.RAST.CDS.1088 or Lelliottia_amnigena_S3_bc3__testmultiplegenomes.RAST.CDS.1089 or Lelliottia_amnigena_S3_bc3__testmultiplegenomes.RAST.CDS.2295

7. S 3 Hydroxyisobutyryl CoA hydro lyase, EC 4.2.1.17
   H2O + 2-Methylprop-2-enoyl-CoA <-> (S)-3-Hydroxyisobutyryl-CoA  (cytosol)
   Genes: Lelliottia_amnigena_S3_bc3__testmultiplegenomes.RAST.CDS.1088 or Lelliottia_amnigena_S3_bc3__testmultiplegenomes.RAST.CDS.2295 or Lelliottia_amnigena_S3_bc3__testmultiplegenomes.RAST.CDS.1089

Subsystem: Valine, leucine and isoleucine degradation